Salmonella enterica LT2

Carbohydrate-active enzymes of this genome, by CAZy family (locus or protein name [GenBank protein]).
Taxonomy ID: 28901
Lineage: cellular organisms; Bacteria; Pseudomonadati; Pseudomonadota; Gammaproteobacteria; Enterobacterales; Enterobacteriaceae; Salmonella
Glycoside Hydrolases (GH) in 53 proteins; GlycosylTransferases (GT) in 47 proteins; Carbohydrate Esterases (CE) in 3 proteins; Carbohydrate-Binding Modules (CBM) in 12 proteins

GH1 (2): AL463_12090 [AMG26487.1]; AL463_08425 [AMG25801.1]
GH3 (2): AL463_21495 [AMG28241.1]; AL463_16590 [AMG27332.1]
GH4 (2): AL463_20925 [AMG28135.1]; AL463_05800 [AMG25327.2]
GH8 (1): AL463_09225 [AMG28764.1]
GH13 (3): AL463_05020 [AMG25179.1]; AL463_19695 [AMG27906.1]; AL463_17630 [AMG27529.1]
GH18+CBM5 (1): AL463_04185 [AMG25027.1]
GH19 (2): AL463_18095 (fragment) [AMG27615.1]; AL463_23090 [AMG28538.1]
GH19+CBM73 (1): AL463_03095 [AMG24817.1]
GH23 (6): AL463_18455 (EmtA) [AMG27679.1]; AL463_12980 [AMG26658.1]; AL463_14575 [AMG26952.1]; AL463_06210 [AMG25409.1]; AL463_04365 [AMG25062.2]; AL463_11775 [AMG26428.2]
GH23+CBM50+CBM50 (1): AL463_02960 (MltD) [AMG24797.1]
GH24 (5): AL463_00405 [AMG24317.1]; AL463_13825 [AMG26813.1]; AL463_09285 (fragment) [AMG25965.1]; AL463_22440 [AMG28414.2]; AL463_14340 [AMG26908.2]
GH30 (1): AL463_05150 [AMG25204.1]
GH31 (3): AL463_07215 [AMG25594.1]; AL463_08550 [AMG25824.1]; AL463_04065 [AMG25004.1]
GH33 (2): sialidase (NanH; STSA) [AMG28514.2]; AL463_21250 [AMG28197.1]
GH37 (2): AL463_18470 (TreA) [AMG27682.1]; AL463_09295 (TreF) [AMG25967.1]
GH43 (1): AL463_03520 [AMG24900.1]
GH73 (2): AL463_21635 (FlgJ) [AMG28268.1]; AL463_08985 [AMG28763.1]
GH77 (1): AL463_09740 (MalQ) [AMG26052.1]
GH102 (1): AL463_12420 (MltA) [AMG26547.1]
GH103 (1): AL463_13215 [AMG26703.1]
GH105 (1): AL463_17885 [AMG27576.1]
GH108 (1): AL463_04195 [AMG25029.1]
GH127 (1): AL463_08900 [AMG25893.1]
GH186 (2): AL463_21795 (MdoG) [AMG28299.2]; AL463_19375 (MdoD) [AMG27846.1]
GHnc (3): AL463_00025 [AMG24341.1]; AL463_08295 [AMG25775.1]; AL463_21545 [AMG28250.1]
GT1 (1): AL463_13520 [AMG26756.1]
GT2 (12): AL463_21790 [AMG28298.1]; AL463_16990 [AMG27410.1]; AL463_00610 [AMG24360.1]; AL463_15935 [AMG27212.1]; AL463_16870 [AMG27387.1]; AL463_06275 [AMG25422.1]; AL463_00630 [AMG24364.1]; AL463_08760 [AMG25865.1]; AL463_17000 [AMG27412.1]; AL463_16850 [AMG27383.1]; AL463_09215 (BcsA) [AMG25953.1]; AL463_01450 [AMG24516.1]
GT4 (8): AL463_08700 [AMG25853.1]; AL463_08725 [AMG25858.1]; AL463_16895 [AMG27392.1]; AL463_16860 [AMG27385.1]; AL463_16995 [AMG27411.1]; AL463_08685 [AMG25850.1]; AL463_16925 [AMG27398.1]; AL463_00625 [AMG24363.1]
GT5 (1): AL463_09630 (GlgA) [AMG26031.1]
GT8 (2): AL463_08705 [AMG25854.1]; AL463_08710 [AMG25855.1]
GT9 (3): AL463_08740 [AMG25861.1]; AL463_08735 [AMG25860.1]; AL463_08680 [AMG25849.2]
GT19 (1): AL463_03115 (LpxB) [AMG24821.1]
GT20 (1): AL463_17800 [AMG27559.1]
GT26 (1): AL463_07655 [AMG25666.1]
GT28 (1): AL463_03625 (MurG) [AMG24921.1]
GT30 (1): AL463_08675 [AMG25848.1]
GT35 (2): AL463_09735 [AMG26051.1]; AL463_09635 [AMG26032.1]
GT51 (4): AL463_03310 (MrcB) [AMG24860.1]; AL463_14755 [AMG26986.1]; AL463_10690 (MtgA) [AMG26231.1]; AL463_09840 [AMG26071.2]
GT56 (1): AL463_07665 [AMG25668.1]
GT73 (1): AL463_08720 [AMG25857.1]
GT83 (1): AL463_15920 (ArnT) [AMG27209.1]
GT119 (2): AL463_03630 [AMG24922.1]; AL463_01045 [AMG24436.1]
GT120 (1): AL463_07660 [AMG25667.1]
GT121 (1): AL463_08730 [AMG25859.1]
GTnc (2): AL463_00605 [AMG24359.1]; AL463_06520 [AMG25466.1]
CE8 (1): AL463_23750 [AMG28665.1]
CE9 (1): AL463_00820 (NagA) [AMG24401.1]
CE11 (1): AL463_03595 (LpxC) [AMG24915.1]
CBM34+GH13 (1): AL463_02220 [AMG24661.1]
CBM48+GH13 (4): AL463_19700 [AMG27907.1]; AL463_09620 [AMG26029.1]; AL463_19690 [AMG27905.1]; AL463_09615 [AMG26028.1]
CBM50 (4): AL463_12740 (NlpD) [AMG26610.1]; AL463_17990 [AMG27597.1]; AL463_13405 [AMG26735.1]; AL463_12160 [AMG28790.2]